Phosphatidylethanolamine biosynthesis in Nelumbo nucifera

Class: Phospholipid metabolism. Proteins placed by automatic annotation (unreviewed entries).

Sub-pathway: phosphatidylethanolamine from CDP-diacylglycerol
Step 1 of 2: CDP-diacylglycerol--serine O-phosphatidyltransferase (EC 2.7.8.8). Genes: LOC104613331 (A0A1U8BGU9), HUJ06_010783 (A0A822YHL1)
  a CDP-1,2-diacyl-sn-glycerol + L-serine = a 1,2-diacyl-sn-glycero-3-phospho-L-serine + CMP + H(+) [RHEA:16913]
Step 2 of 2: phosphatidylserine decarboxylase (EC 4.1.1.65). Genes: LOC104599579 (A0A1U8A0R6), LOC104602382 (A0A1U8ANI0), PSD2 (HUJ06_024130, A0A822XQQ3)
  a 1,2-diacyl-sn-glycero-3-phospho-L-serine + H(+) = a 1,2-diacyl-sn-glycero-3-phosphoethanolamine + CO2 [RHEA:20828]

Sub-pathway: phosphatidylethanolamine from ethanolamine
Step 2 of 3: ethanolamine-phosphate cytidylyltransferase (EC 2.7.7.14). Genes: LOC104601607 (A0A1U8ALR4), LOC104612937 (A0A1U8BC38), HUJ06_012842 (A0A822Z1E4), HUJ06_004413 (A0A822ZN33)
  phosphoethanolamine + CTP + H(+) = CDP-ethanolamine + diphosphate [RHEA:24592]
